Heme O biosynthesis in Micromonospora wenchangensis

Class: Porphyrin-containing compound metabolism. Proteins placed by automatic annotation (unreviewed entries).

Sub-pathway: heme O from protoheme
Step 1 of 1: heme o synthase (EC 2.5.1.141). Genes: ctaB (B5D80_18020, A0A246RK85)
  heme b + (2E,6E)-farnesyl diphosphate + H2O = Fe(II)-heme o + diphosphate [RHEA:28070]
